Glycosphingolipid biosynthesis - globo and isoglobo series - Lichenostomus cassidix (helmeted honeyeater)
KEGG pathway lcai00603
Organism: Lichenostomus cassidix (helmeted honeyeater)
Genes are placed on KEGG's reference pathway by orthology. The organism may not use every step.
Only part of this genome's gene assignments is listed here.
Class: Metabolism > Glycan biosynthesis and metabolism

## Reactions
Globotriaosylceramide => Lactosylceramide. H2O + Globotriaosylceramide <=> D-Galactose + Lactosylceramide (R05961, EC 3.2.1.22). Catalysed by alpha-galactosidase: GLA (146437327).
Globo-H => Globo-A. Globo-H + UDP-N-acetyl-D-galactosamine <=> Globo-A + UDP (R13171, EC 2.4.1.40). Catalysed by histo-blood group ABO system transferase: LOC146426520 (146426520).
Globo-H => Globo-B. Globo-H + UDP-D-galactose <=> Globo-B + UDP (R13172, EC 2.4.1.37). Catalysed by histo-blood group ABO system transferase: LOC146426520.
